# Mismatch repair - Ostreococcus lucimarinus
KEGG pathway olu03430
Organism: Ostreococcus lucimarinus (Eukaryotes > Plants > Green algae > Mamiellophyceae)
The steps and any description are KEGG's general ones. This genome's genes are matched to them by orthology.
Class: Genetic Information Processing > Replication and repair

[Genes]
- OSTLU_432: predicted protein [K10858]
- OSTLU_51248: predicted protein [K08734]
- OSTLU_40782: predicted protein [K08737]
- OSTLU_31967: predicted protein [K08737]
- OSTLU_28688: predicted protein [K08735]
- OSTLU_49314: predicted protein [K08736]
- OSTLU_30204: predicted protein [K10754]
- OSTLU_35082: predicted protein [K10755]
- OSTLU_39197: predicted protein [K10755]
- rfc5 (OSTLU_119614): replication factor C subunit 5 (36kDa), probable [K10756]
- OSTLU_38748: predicted protein [K10756]
- OSTLU_41357: predicted protein [K04802]
- OSTLU_13915: predicted protein [K10746; EC 3.1.-.-]
- OSTLU_5620: predicted protein [K10746; EC 3.1.-.-]
- Exo1c (OSTLU_119559): Exodeoxyribonuclease I [K10746; EC 3.1.-.-]
- OSTLU_47438: predicted protein [K07466]
- OSTLU_43365: predicted protein [K07466]
- OSTLU_51766: predicted protein [K07466]
- OSTLU_17803: predicted protein [K10739]
- OSTLU_32676: predicted protein [K10740]
- OSTLU_44713: predicted protein [K02327; EC 2.7.7.7]
- OSTLU_26670: predicted protein [K02328]
- OSTLU_32665: predicted protein [K03505]
- OSTLU_16988: predicted protein [K10747; EC 6.5.1.1, 6.5.1.6, 6.5.1.7]
